Organism: Sulfuricurvum kujiense DSM 16994. Proteins placed by automatic annotation (unreviewed entries).

Sub-pathway: S-adenosyl-L-methionine from L-methionine
Step 1 of 1: methionine adenosyltransferase (EC 2.5.1.6). Genes: metK (Sulku_2157, E4U3C0)
  L-methionine + ATP + H2O = S-adenosyl-L-methionine + phosphate + diphosphate [RHEA:21080]

Not placed at a step:
Other members. Genes: Sulku_2378 (E4TXV2)

Pathway: S-adenosyl-L-methionine biosynthesis (amino-acid biosynthesis) in Sulfuricurvum kujiense DSM 16994.
